Organism: Nitrosopumilus maritimus SCM1, genome GCF_000018465.1 (Nitrososphaerota); 6 of 8 orthologous groups of one pathway present.

- UbiE, Ubiquinone/menaquinone biosynthesis C-methylase UbiE/MenG (COG2226): NMAR_RS00985 (WP_012214573.1, 184 aa), NMAR_RS03030 (WP_012214948.1, 248 aa), NMAR_RS03370 (WP_012215012.1, 207 aa), NMAR_RS05340 (WP_148680319.1, 278 aa), NMAR_RS07035 (WP_012215698.1, 230 aa), NMAR_RS07805 (WP_012215840.1, 344 aa), NMAR_RS09205 (WP_012216104.1, 280 aa)
- BioF, 7-keto-8-aminopelargonate synthetase (COG0156; EC 2.3.1.47): NMAR_RS04375 (WP_012215202.1, 374 aa)
  6-carboxyhexanoyl-[ACP] + L-alanine + H(+) = (8S)-8-amino-7-oxononanoate + holo-[ACP] + CO2
- BioA, Adenosylmethionine-8-amino-7-oxononanoate aminotransferase (COG0161; EC 2.6.1.62): NMAR_RS04390 (WP_148680095.1, 437 aa)
  (8S)-8-amino-7-oxononanoate + S-adenosyl-L-methionine = S-adenosyl-4-methylsulfanyl-2-oxobutanoate + (7R,8S)-7,8-diammoniononanoate
- BioD, Dethiobiotin synthetase (COG0132; EC 6.3.3.3): NMAR_RS04400 (WP_012215206.1, 228 aa)
  (7R,8S)-7,8-diammoniononanoate + CO2 + ATP = (4R,5S)-dethiobiotin + ADP + phosphate + 3 H(+)
- BioB, Biotin synthase (COG0502; EC 2.8.1.6): NMAR_RS04385 (WP_012215204.1, 326 aa)
  (4R,5S)-dethiobiotin + (sulfur carrier)-SH + 2 reduced [2Fe-2S]-[ferredoxin] + 2 S-adenosyl-L-methionine = (sulfur carrier)-H + biotin + 2 5'-deoxyadenosine + 2 L-methionine + 2 oxidized [2Fe-2S]-[ferredoxin]
- BirA2, Biotin-protein ligase (COG0340; EC 6.3.4.15): NMAR_RS05270 (WP_012215367.1, 335 aa)
  biotin + L-lysyl-[protein] + ATP = N(6)-biotinyl-L-lysyl-[protein] + AMP + diphosphate + H(+)
Not found in this genome: CypX (COG2124), BioW (COG1424)

Pathway or system: Biotin biosynthesis.
